Metabolism of xenobiotics by cytochrome P450 - Rhopilema esculentum
KEGG pathway res00980
Organism: Rhopilema esculentum (Eukaryotes > Animals > other Eumetazoa > Cnidarians)
Genes are placed on KEGG's reference pathway by orthology. The organism may not use every step.
Only part of this genome's gene assignments is listed here.
Class: Metabolism > Xenobiotics biodegradation and metabolism

## Reactions
(1R,2S)-Naphthalene 1,2-oxide => (1R)-Hydroxy-(2R)-glutathionyl-1,2-dihydronaphthalene. (1R,2S)-Naphthalene 1,2-oxide + Glutathione <=> (1R)-Hydroxy-(2R)-glutathionyl-1,2-dihydronaphthalene (R07002, EC 2.5.1.18). Catalysed by glutathione S-transferase: 135681173, 135681418, 135683595, 135685439, 135685441, 135687245, 135688495, 135688765, 135689509, 135689831, 135692524, 135696812; prostaglandin-H2 D-isomerase / glutathione transferase: 135681650, 135690134; glutathione S-transferase P: 135694413.
(1R,2S)-Naphthalene 1,2-oxide => 1,2-Dihydronaphthalene-1,2-diol. (1R,2S)-Naphthalene 1,2-oxide + H2O <=> 1,2-Dihydronaphthalene-1,2-diol (R07013, EC 3.3.2.9). Catalysed by microsomal epoxide hydrolase: 135691373, 135691374.
1,2-Dihydronaphthalene-1,2-diol => Naphthalene-1,2-diol. 1,2-Dihydronaphthalene-1,2-diol + NADP+ <=> Naphthalene-1,2-diol + NADPH + H+ (R07015, EC 1.3.1.20). Catalysed by dihydrodiol dehydrogenase / D-xylose 1-dehydrogenase (NADP): 135681740.
(1S,2R)-Naphthalene 1,2-oxide => (1R)-Glutathionyl-(2R)-hydroxy-1,2-dihydronaphthalene. (1S,2R)-Naphthalene 1,2-oxide + Glutathione <=> (1R)-Glutathionyl-(2R)-hydroxy-1,2-dihydronaphthalene (R07003, EC 2.5.1.18). Catalysed by glutathione S-transferase: 135681173, 135681418, 135683595, 135685439, 135685441, 135687245, 135688495, 135688765, 135689509, 135689831, 135692524, 135696812; prostaglandin-H2 D-isomerase / glutathione transferase: 135681650, 135690134; glutathione S-transferase P: 135694413.
(1S,2R)-Naphthalene 1,2-oxide => (1S)-Hydroxy-(2S)-glutathionyl-1,2-dihydronaphthalene. (1S,2R)-Naphthalene 1,2-oxide + Glutathione <=> (1S)-Hydroxy-(2S)-glutathionyl-1,2-dihydronaphthalene (R07004, EC 2.5.1.18). Catalysed by glutathione S-transferase: 135681173, 135681418, 135683595, 135685439, 135685441, 135687245, 135688495, 135688765, 135689509, 135689831, 135692524, 135696812; prostaglandin-H2 D-isomerase / glutathione transferase: 135681650, 135690134; glutathione S-transferase P: 135694413.
(1S,2R)-Naphthalene 1,2-oxide => 1,2-Dihydronaphthalene-1,2-diol. (1S,2R)-Naphthalene 1,2-oxide + H2O <=> 1,2-Dihydronaphthalene-1,2-diol (R07014, EC 3.3.2.9). Catalysed by microsomal epoxide hydrolase: 135691373, 135691374.
1-Nitronaphthalene-7,8-oxide => 1-Nitro-7-hydroxy-8-glutathionyl-7,8-dihydronaphthalene. 1-Nitronaphthalene-7,8-oxide + Glutathione <=> 1-Nitro-7-hydroxy-8-glutathionyl-7,8-dihydronaphthalene (R07023, EC 2.5.1.18). Catalysed by glutathione S-transferase: 135681173, 135681418, 135683595, 135685439, 135685441, 135687245, 135688495, 135688765, 135689509, 135689831, 135692524, 135696812; prostaglandin-H2 D-isomerase / glutathione transferase: 135681650, 135690134; glutathione S-transferase P: 135694413.
1-Nitronaphthalene-7,8-oxide => 1-Nitro-7-glutathionyl-8-hydroxy-7,8-dihydronaphthalene. 1-Nitronaphthalene-7,8-oxide + Glutathione <=> 1-Nitro-7-glutathionyl-8-hydroxy-7,8-dihydronaphthalene (R07024, EC 2.5.1.18). Catalysed by glutathione S-transferase: 135681173, 135681418, 135683595, 135685439, 135685441, 135687245, 135688495, 135688765, 135689509, 135689831, 135692524, 135696812; prostaglandin-H2 D-isomerase / glutathione transferase: 135681650, 135690134; glutathione S-transferase P: 135694413.
1-Nitronaphthalene-5,6-oxide => 1-Nitro-5-hydroxy-6-glutathionyl-5,6-dihydronaphthalene. 1-Nitronaphthalene-5,6-oxide + Glutathione <=> 1-Nitro-5-hydroxy-6-glutathionyl-5,6-dihydronaphthalene (R07025, EC 2.5.1.18). Catalysed by glutathione S-transferase: 135681173, 135681418, 135683595, 135685439, 135685441, 135687245, 135688495, 135688765, 135689509, 135689831, 135692524, 135696812; prostaglandin-H2 D-isomerase / glutathione transferase: 135681650, 135690134; glutathione S-transferase P: 135694413.
1-Nitronaphthalene-5,6-oxide => 1-Nitro-5-glutathionyl-6-hydroxy-5,6-dihydronaphthalene. 1-Nitronaphthalene-5,6-oxide + Glutathione <=> 1-Nitro-5-glutathionyl-6-hydroxy-5,6-dihydronaphthalene (R07026, EC 2.5.1.18). Catalysed by glutathione S-transferase: 135681173, 135681418, 135683595, 135685439, 135685441, 135687245, 135688495, 135688765, 135689509, 135689831, 135692524, 135696812; prostaglandin-H2 D-isomerase / glutathione transferase: 135681650, 135690134; glutathione S-transferase P: 135694413.
1-Nitronaphthalene-5,6-oxide => 1-Nitro-5,6-dihydroxy-dihydronaphthalene. 1-Nitronaphthalene-5,6-oxide + H2O <=> 1-Nitro-5,6-dihydroxy-dihydronaphthalene (R07027, EC 3.3.2.9). Catalysed by microsomal epoxide hydrolase: 135691373, 135691374.
Bromobenzene-3,4-oxide => 3,4-Dihydro-3-hydroxy-4-S-glutathionyl bromobenzene. Bromobenzene-3,4-oxide + Glutathione <=> 3,4-Dihydro-3-hydroxy-4-S-glutathionyl bromobenzene (R07069, EC 2.5.1.18). Catalysed by glutathione S-transferase: 135681173, 135681418, 135683595, 135685439, 135685441, 135687245, 135688495, 135688765, 135689509, 135689831, 135692524, 135696812; prostaglandin-H2 D-isomerase / glutathione transferase: 135681650, 135690134; glutathione S-transferase P: 135694413.
Bromobenzene-3,4-oxide => Bromobenzene-3,4-dihydrodiol. Bromobenzene-3,4-oxide + H2O <=> Bromobenzene-3,4-dihydrodiol (R07071, EC 3.3.2.9). Catalysed by microsomal epoxide hydrolase: 135691373, 135691374.
Bromobenzene-2,3-oxide => 2,3-Dihydro-2-S-glutathionyl-3-hydroxy bromobenzene. Bromobenzene-2,3-oxide + Glutathione <=> 2,3-Dihydro-2-S-glutathionyl-3-hydroxy bromobenzene (R07070, EC 2.5.1.18). Catalysed by glutathione S-transferase: 135681173, 135681418, 135683595, 135685439, 135685441, 135687245, 135688495, 135688765, 135689509, 135689831, 135692524, 135696812; prostaglandin-H2 D-isomerase / glutathione transferase: 135681650, 135690134; glutathione S-transferase P: 135694413.
Bromobenzene-2,3-oxide => Bromobenzene-2,3-dihydrodiol. Bromobenzene-2,3-oxide + H2O <=> Bromobenzene-2,3-dihydrodiol (R07072, EC 3.3.2.9). Catalysed by microsomal epoxide hydrolase: 135691373, 135691374.
Benzo[a]pyrene-7,8-oxide => Benzo[a]pyrene-7,8-dihydrodiol. Benzo[a]pyrene-7,8-oxide + H2O <=> Benzo[a]pyrene-7,8-dihydrodiol (R07082, EC 3.3.2.9). Catalysed by microsomal epoxide hydrolase: 135691373, 135691374.
Benzo[a]pyrene-7,8-dihydrodiol => 7,8-Dihydro-7-hydroxy-8-S-glutathionyl-benzo[a]pyrene. Benzo[a]pyrene-7,8-dihydrodiol + Glutathione <=> 7,8-Dihydro-7-hydroxy-8-S-glutathionyl-benzo[a]pyrene + H2O (R07084, EC 2.5.1.18). Catalysed by glutathione S-transferase: 135681173, 135681418, 135683595, 135685439, 135685441, 135687245, 135688495, 135688765, 135689509, 135689831, 135692524, 135696812; prostaglandin-H2 D-isomerase / glutathione transferase: 135681650, 135690134; glutathione S-transferase P: 135694413.
Benzo[a]pyrene-4,5-oxide => 4,5-Dihydro-4-hydroxy-5-S-glutathionyl-benzo[a]pyrene. Benzo[a]pyrene-4,5-oxide + Glutathione <=> 4,5-Dihydro-4-hydroxy-5-S-glutathionyl-benzo[a]pyrene (R07083, EC 2.5.1.18). Catalysed by glutathione S-transferase: 135681173, 135681418, 135683595, 135685439, 135685441, 135687245, 135688495, 135688765, 135689509, 135689831, 135692524, 135696812; prostaglandin-H2 D-isomerase / glutathione transferase: 135681650, 135690134; glutathione S-transferase P: 135694413.
2,2-Dichloroacetaldehyde => S-(2,2-Dichloro-1-hydroxy)ethyl glutathione. 2,2-Dichloroacetaldehyde + Glutathione <=> S-(2,2-Dichloro-1-hydroxy)ethyl glutathione (R07091, EC 2.5.1.18). Catalysed by glutathione S-transferase: 135681173, 135681418, 135683595, 135685439, 135685441, 135687245, 135688495, 135688765, 135689509, 135689831, 135692524, 135696812; prostaglandin-H2 D-isomerase / glutathione transferase: 135681650, 135690134; glutathione S-transferase P: 135694413.
1,1-Dichloroethylene epoxide => 2-(S-Glutathionyl)acetyl chloride. 1,1-Dichloroethylene epoxide + Glutathione <=> 2-(S-Glutathionyl)acetyl chloride + Hydrochloric acid (R07092, EC 2.5.1.18). Catalysed by glutathione S-transferase: 135681173, 135681418, 135683595, 135685439, 135685441, 135687245, 135688495, 135688765, 135689509, 135689831, 135692524, 135696812; prostaglandin-H2 D-isomerase / glutathione transferase: 135681650, 135690134; glutathione S-transferase P: 135694413.
2-(S-Glutathionyl)acetyl chloride => 2-(S-Glutathionyl)acetyl glutathione. 2-(S-Glutathionyl)acetyl chloride + Glutathione <=> 2-(S-Glutathionyl)acetyl glutathione + Hydrochloric acid (R07094, EC 2.5.1.18). Catalysed by glutathione S-transferase: 135681173, 135681418, 135683595, 135685439, 135685441, 135687245, 135688495, 135688765, 135689509, 135689831, 135692524, 135696812; prostaglandin-H2 D-isomerase / glutathione transferase: 135681650, 135690134; glutathione S-transferase P: 135694413.
Chloroacetyl chloride => S-(2-Chloroacetyl)glutathione. Chloroacetyl chloride + Glutathione <=> S-(2-Chloroacetyl)glutathione + Hydrochloric acid (R07093, EC 2.5.1.18). Catalysed by glutathione S-transferase: 135681173, 135681418, 135683595, 135685439, 135685441, 135687245, 135688495, 135688765, 135689509, 135689831, 135692524, 135696812; prostaglandin-H2 D-isomerase / glutathione transferase: 135681650, 135690134; glutathione S-transferase P: 135694413.
Chloral hydrate => Trichloroethanol. Chloral hydrate + NADH + H+ <=> Trichloroethanol + NAD+ + H2O (R07105, EC 1.1.1.1). Catalysed by S-(hydroxymethyl)glutathione dehydrogenase / alcohol dehydrogenase: 135689995.
Trichloroethanol <=> Trichloroethanol glucuronide. Trichloroethanol + UDP-glucuronate <=> Trichloroethanol glucuronide + UDP (R07106, EC 2.4.1.17). Catalysed by glucuronosyltransferase: 135686780, 135687252, 135689825, 135689826, 135689827, 135689828, 135689829, 135689887.
Trichloroethene => S-(1,2-Dichlorovinyl)glutathione. Trichloroethene + Glutathione <=> S-(1,2-Dichlorovinyl)glutathione + Hydrochloric acid (R07100, EC 2.5.1.18). Catalysed by glutathione S-transferase: 135681173, 135681418, 135683595, 135685439, 135685441, 135687245, 135688495, 135688765, 135689509, 135689831, 135692524, 135696812; prostaglandin-H2 D-isomerase / glutathione transferase: 135681650, 135690134; glutathione S-transferase P: 135694413.
2-Bromoacetaldehyde => S-(Formylmethyl)glutathione. 2-Bromoacetaldehyde + Glutathione <=> S-(Formylmethyl)glutathione + Hydrobromic acid (R07116, EC 2.5.1.18). Catalysed by glutathione S-transferase: 135681173, 135681418, 135683595, 135685439, 135685441, 135687245, 135688495, 135688765, 135689509, 135689831, 135692524, 135696812; prostaglandin-H2 D-isomerase / glutathione transferase: 135681650, 135690134; glutathione S-transferase P: 135694413.
1,2-Dibromoethane => Glutathione episulfonium ion. 1,2-Dibromoethane + Glutathione + H+ <=> Glutathione episulfonium ion + 2 Hydrobromic acid (R07113, EC 2.5.1.18). Catalysed by glutathione S-transferase: 135681173, 135681418, 135683595, 135685439, 135685441, 135687245, 135688495, 135688765, 135689509, 135689831, 135692524, 135696812; prostaglandin-H2 D-isomerase / glutathione transferase: 135681650, 135690134; glutathione S-transferase P: 135694413.
Aflatoxin B1-exo-8,9-epoxide => Aflatoxin B1exo-8,9-epoxide-GSH. Aflatoxin B1-exo-8,9-epoxide + Glutathione <=> Aflatoxin B1exo-8,9-epoxide-GSH (R09409, EC 2.5.1.18). Catalysed by glutathione S-transferase: 135681173, 135681418, 135683595, 135685439, 135685441, 135687245, 135688495, 135688765, 135689509, 135689831, 135692524, 135696812; prostaglandin-H2 D-isomerase / glutathione transferase: 135681650, 135690134; glutathione S-transferase P: 135694413.
Aflatoxin B1-exo-8,9-epoxide => Aflatoxin B1 diol. Aflatoxin B1-exo-8,9-epoxide + H2O <=> Aflatoxin B1 diol (R09410, EC 3.3.2.9). Catalysed by microsomal epoxide hydrolase: 135691373, 135691374.
Aflatoxin B1 dialdehyde <=> 1,2,3,4-Tetrahydro-alpha,7-dihydroxy-beta-(hydroxymethyl)-9-methoxy-3,4-dioxocyclopenta[c][1]benzopyran-6-propanal (R09412). Catalysed by aflatoxin B1 aldehyde reductase: 135683331.
1,2,3,4-Tetrahydro-alpha,7-dihydroxy-beta-(hydroxymethyl)-9-methoxy-3,4-dioxocyclopenta[c][1]benzopyran-6-propanal <=> 6-[2,3-Dihydroxy-1-(hydroxymethyl)propyl]-1,2-dihydro-7-hydroxy-9-methoxy-cyclopenta[c][1]benzopyran-3,4-dione (R09414). Catalysed by aflatoxin B1 aldehyde reductase: 135683331.
Aflatoxin B1 dialdehyde <=> alpha-(1,2-Dihydroxyethyl)-1,2,3,4-tetrahydro-7-hydroxy-9-methoxy-3,4-dioxocyclopenta[c][1]benzopyran-6-acetaldehyde (R09413). Catalysed by aflatoxin B1 aldehyde reductase: 135683331.
alpha-(1,2-Dihydroxyethyl)-1,2,3,4-tetrahydro-7-hydroxy-9-methoxy-3,4-dioxocyclopenta[c][1]benzopyran-6-acetaldehyde <=> 6-[2,3-Dihydroxy-1-(hydroxymethyl)propyl]-1,2-dihydro-7-hydroxy-9-methoxy-cyclopenta[c][1]benzopyran-3,4-dione (R09415). Catalysed by aflatoxin B1 aldehyde reductase: 135683331.
1a,11b-Dihydro-4,9-dimethylbenz[a]anthra[3,4-b]oxirene => trans-3,4-Dihydro-3,4-dihydroxy-7,12-dimethylbenz[a]anthracene. 1a,11b-Dihydro-4,9-dimethylbenz[a]anthra[3,4-b]oxirene + H2O <=> trans-3,4-Dihydro-3,4-dihydroxy-7,12-dimethylbenz[a]anthracene (R09417, EC 3.3.2.9). Catalysed by microsomal epoxide hydrolase: 135691373, 135691374.
Links 4-(Methylnitrosamino)-1-(3-pyridyl)-1-butanol and 4-(Methylnitrosamino)-1-(3-pyridyl)-1-butanol glucuronide. 4-(Methylnitrosamino)-1-(3-pyridyl)-1-butanol + UDP-glucuronate <=> 4-(Methylnitrosamino)-1-(3-pyridyl)-1-butanol glucuronide + UDP (R09426, EC 2.4.1.17). Catalysed by glucuronosyltransferase: 135686780, 135687252, 135689825, 135689826, 135689827, 135689828, 135689829, 135689887.
Links 4-(Methylnitrosamino)-1-(3-pyridyl)-1-butanol and NNAL-N-glucuronide. 4-(Methylnitrosamino)-1-(3-pyridyl)-1-butanol + UDP-glucuronate <=> NNAL-N-glucuronide + UDP (R09427, EC 2.4.1.17). Catalysed by glucuronosyltransferase: 135686780, 135687252, 135689825, 135689826, 135689827, 135689828, 135689829, 135689887.
7,12-Dimethylbenz[a]anthracene 5,6-oxide => trans-5,6-Dihydro-5,6-dihydroxy-7,12-dimethylbenz[a]anthracene. 7,12-Dimethylbenz[a]anthracene 5,6-oxide + H2O <=> trans-5,6-Dihydro-5,6-dihydroxy-7,12-dimethylbenz[a]anthracene (R09443, EC 3.3.2.9). Catalysed by microsomal epoxide hydrolase: 135691373, 135691374.
